Organism: Consotaella salsifontis. Proteins placed by automatic annotation (unreviewed entries).

Sub-pathway: N-formimidoyl-L-glutamate from L-histidine
Step 1 of 3: histidine ammonia-lyase (EC 4.3.1.3). Genes: hutH (SAMN05428963_11270, A0A1T4SNU8)
  L-histidine = trans-urocanate + NH4(+) [RHEA:21232]
Step 2 of 3: urocanate hydratase (EC 4.2.1.49). Genes: hutU (SAMN05428963_11268, A0A1T4SPJ2)
  4-imidazolone-5-propanoate = trans-urocanate + H2O [RHEA:13101]
Step 3 of 3: imidazolonepropionase (EC 3.5.2.7). Genes: hutI (SAMN05428963_11271, A0A1T4SNQ0)
  4-imidazolone-5-propanoate + H2O = N-formimidoyl-L-glutamate [RHEA:23660]

Pathway: L-histidine degradation into L-glutamate (amino-acid degradation) in Consotaella salsifontis.
